Zeatin biosynthesis in Shewanella putrefaciens (strain CN-32 / ATCC BAA-453)
Subsystem of Path2Models BMID000000141280, a genome-scale metabolic model of Shewanella putrefaciens (strain CN-32 / ATCC BAA-453). It holds 1 reaction and 1 gene.
The model assigns no subsystems; reactions are grouped by the KEGG pathway of their KEGG reaction, so a group may be only a fragment of its pathway. Arrows are two-way because the pipeline did not curate directions.

- Dimethylallyl diphosphate + polynucleotide <-> diphosphate(3-) + tRNA containing 6-isopentenyladenosine in the intracellular. delta2-isopentenyl-diphosphate:tRNA isopentenyltransferase (EC 2.5.1.75, 2.5.1.8), encoded by Sputcn32_3281.